AGORA2 Acinetobacter junii CIP 64 5: Purine catabolism
Organism: Acinetobacter junii CIP 64 5
8 reactions and 18 genes.

- 5-amino-1-(5-phospho-D-ribosyl)imidazole-4-carboxylate + H+ => 5-amino-1-(5-phospho-D-ribosyl)imidazole + CO2 in the cytosol. 5aizc decarboxylase (EC 4.1.1.21), encoded by (F948_RS14755 and F948_RS14750) or F948_RS14755 or F948_RS14750.
- 5-Hydroxyisourate + H2O <=> 5-Hydroxy-2-oxo-4-ureido-2,5-dihydro-1H-imidazole-5-carboxylate + H+ in the cytosol. 5-Hydroxyisourate amidohydrolase, encoded by F948_RS14985 or WP_005402315.1 or F948_RS09410.
- Adenosine + H2O + H+ => Inosine + Ammonium in the cytosol. Adenosine Deaminase (EC 3.5.4.4), encoded by WP_004962947.1 or F948_RS09100.
- Adenosine + H2O => Adenine + D-ribose in the cytosol. adenosine hydrolase (EC 3.2.2.8), encoded by F948_RS09205 or WP_004955169.1.
- allantoate + H2O <=> (-)-Ureidoglycolate + Urea in the cytosol. Allantoate amidinohydrolase (EC 3.5.3.4), encoded by (F948_RS01680 or WP_004959248.1) or WP_004959224.1.
- Guanine + H2O + H+ => Ammonium + Xanthine in the cytosol. Guanine Deaminase (EC 3.5.4.3), encoded by (F948_RS14680 or WP_004965234.1) or (WP_004962947.1 or F948_RS09100).
- 5-Phospho-alpha-D-ribose 1-diphosphate + Xanthine => Diphosphate + Xanthosine 5-phosphate in the cytosol. xanthine phosphoribosyltransferase (EC 2.4.2.22, 2.4.2.8), encoded by F948_RS14675 or (F948_RS01445 or H2677_RS13290 [WP_004916475.1]).
- H2O + IMP => Inosine + phosphate in the cytosol. 5-Nucleotidase (IMP) (EC 3.1.3.5, 3.1.3.99), encoded by F948_RS11540.